Hypertrophic cardiomyopathy - Rhinolophus hipposideros (lesser horseshoe bat)
KEGG pathway rhii05410
Organism: Rhinolophus hipposideros (lesser horseshoe bat) (Eukaryotes > Animals > Mammals > Chiroptera)
Projected from a reference pathway through KEGG orthologs, so not all of it need apply to this organism.
Only part of this genome's gene assignments is listed here.
Class: Human Diseases > Cardiovascular disease

[Interactions and regulation (reference wiring, genes placed by orthology)]
  Key: -> activation, -| inhibition, => induced expression, =| repressed expression, --- binding, -+- dissociation, ..> indirect effect, -/- lost interaction, ... state change.
  SSPN --- the complex of SGCG + SGCE
  DTNA --- the complex of SNTA1 + NOS1
  CAV3 --- NOS1
  TNNT2 --- TNNI3; TPM3/TPM4/LOC308494731
  TNNI3 --- ACTC1
  ACTC1 --- TPM3/TPM4/LOC308494731

[Genes]
  ACE (308488089): peptidyl-dipeptidase A [K01283; EC 3.4.15.1]
  LOC308488090 (308488090): peptidyl-dipeptidase A [K01283; EC 3.4.15.1]
  TNF (308492144): tumor necrosis factor superfamily, member 2 [K03156]
  CACNA1C (308501977): voltage-dependent calcium channel L type alpha-1C [K04850]
  CACNA1D (308507715): voltage-dependent calcium channel L type alpha-1D [K04851]
  CACNA1S (308493141): voltage-dependent calcium channel L type alpha-1S [K04857]
  CACNA2D3 (308507716): voltage-dependent calcium channel alpha-2/delta-3 [K04860]
  CACNG1 (308488314): voltage-dependent calcium channel gamma-1 [K04866]
  CACNG3 (308493617): voltage-dependent calcium channel gamma-3 [K04868]
  CACNG7 (308490321): voltage-dependent calcium channel gamma-7 [K04872]
  RYR2 (308493173): ryanodine receptor 2 [K04962]
  IL6 (308510498): interleukin 6 [K05405]
  IGF1 (308502349): insulin-like growth factor 1 [K05459]
  LAMA2 (308493616): laminin, alpha 1/2 [K05637]
  LAMA1 (308509990): laminin, alpha 1/2 [K05637]
  ITGB1 (308510531): integrin beta 1 [K05719]
  ATP2A3 (308488544): P-type Ca2+ transporter type 2A [K05853; EC 7.2.2.10]
  ATP2A2 (308492155): P-type Ca2+ transporter type 2A [K05853; EC 7.2.2.10]
  ATP2A1 (308493774): P-type Ca2+ transporter type 2A [K05853; EC 7.2.2.10]
  ITGA2B (308488720): integrin alpha 2B [K06476]
  ITGA1 (308500225): integrin alpha 1 [K06480]
  ITGA2 (308499634): integrin alpha 2 [K06481]
  ITGA3 (308488675): integrin alpha 3 [K06482]
  ITGA4 (308499130): integrin alpha 4 [K06483]
  ITGA5 (308502839): integrin alpha 5 [K06484]
  ITGA6 (308498540): integrin alpha 6 [K06485]
  ITGAV (308499246): integrin alpha V [K06487]
  ITGB3 (308488721): integrin beta 3 [K06493]
  ITGB4 (308488496): integrin beta 4 [K06525]
  ITGA7 (308502378): integrin alpha 7 [K06583]
  ITGA8 (308501406): integrin alpha 8 [K06584]
  ITGA9 (308507163): integrin alpha 9 [K06585]
  ITGA10 (308487051): integrin alpha 10 [K06586]
  ITGA11 (308497776): integrin alpha 11 [K06587]
  ITGB5 (308487036): integrin beta 5 [K06588]
  ITGB6 (308498907): integrin beta 6 [K06589]
  ITGB7 (308502007): integrin beta 7 [K06590]
  ITGB8 (308510516): integrin beta 8 [K06591]
  PRKAB2 (308487833): 5'-AMP-activated protein kinase, regulatory beta subunit [K07199]
  PRKAB1 (308492502): 5'-AMP-activated protein kinase, regulatory beta subunit [K07199]
  PRKAG2 (308492747): 5'-AMP-activated protein kinase, regulatory gamma subunit [K07200]
  PRKAG3 (308498779): 5'-AMP-activated protein kinase, regulatory gamma subunit [K07200]
  PRKAG1 (308502737): 5'-AMP-activated protein kinase, regulatory gamma subunit [K07200]
  DES (308499009): desmin [K07610]
  TPM3 (308487086): tropomyosin 3 [K09290]
  LOC308494731 (308494731): tropomyosin 3 [K09290]
  TPM4 (308508899): tropomyosin 4 [K10375]
  TNNI3 (308489415): troponin I, cardiac muscle [K12044]
  TNNT2 (308493296): troponin T, cardiac muscle [K12045]
  ACTC1 (308497277): actin, alpha cardiac muscle [K12314]
  SGCG (308497067): gamma-sarcoglycan [K12564]
  MYBPC3 (308503111): myosin-binding protein C, cardiac-type [K12568]
  MYL3 (308507313): myosin light chain 3 [K12749]
  CAV3 (308507097): caveolin 3 [K12959]
  NOS1 (308492266): nitric-oxide synthase, brain [K13240; EC 1.14.13.39]
  TGFB1 (308490146): transforming growth factor beta-1 [K13375]
  TGFB2 (308493298): transforming growth factor beta-2 [K13376]
  TGFB3 (308497375): transforming growth factor beta-3 [K13377]
  SSPN (308502056): sarcospan [K22194]
  SNTA1 (308491166): alpha-syntrophin [K24063]
  DTNA (308509995): dystrobrevin alpha [K26998]
  SGCE (308510612): epsilon-sarcoglycan [K27061]
